A KEGG organism pathway
Organism: Macrococcus equi (Prokaryotes > Bacteria > Bacilli > Macrococcus)
Genes are placed on KEGG's reference pathway by orthology. The organism may not use every step.
Only part of this genome's gene assignments is listed here.

## Reaction sequence 1
Step 1: D-Ribulose 5-phosphate + Formaldehyde <=> D-arabino-Hex-3-ulose 6-phosphate (R05338, EC 4.1.2.43). Catalysed by 3-hexulose-6-phosphate synthase: hxlA (ACMGE4_10880).
Step 2: D-arabino-Hex-3-ulose 6-phosphate <=> D-Fructose 6-phosphate (R05339, EC 5.3.1.27). Catalysed by 6-phospho-3-hexuloisomerase: hxlB (ACMGE4_10885).
Step 3: D-Fructose 6-phosphate => D-Fructose 1,6-bisphosphate. ATP + D-Fructose 6-phosphate <=> ADP + D-Fructose 1,6-bisphosphate (R00756, EC 2.7.1.11). Catalysed by 6-phosphofructokinase 1: pfkA (ACMGE4_02835).
Step 4: D-Fructose 1,6-bisphosphate <=> D-Glyceraldehyde 3-phosphate. D-Fructose 1,6-bisphosphate <=> Glycerone phosphate + D-Glyceraldehyde 3-phosphate (R01068, EC 4.1.2.13). Catalysed by fructose-bisphosphate aldolase, class II: fdaB (ACMGE4_00270).

## Reaction sequence 2 (genes listed for only part of it)
Step 1: D-Fructose 6-phosphate + D-Glyceraldehyde 3-phosphate <=> D-Erythrose 4-phosphate + D-Xylulose 5-phosphate (R01067, EC 2.2.1.1). Catalysed by transketolase: tkt (ACMGE4_05015).
Step 2: D-Erythrose 4-phosphate + D-Fructose 6-phosphate <=> Sedoheptulose 7-phosphate + D-Glyceraldehyde 3-phosphate. Reaction R08575.
Step 3: Sedoheptulose 7-phosphate + D-Glyceraldehyde 3-phosphate <=> D-Ribose 5-phosphate + D-Xylulose 5-phosphate (R01641, EC 2.2.1.1). Catalysed by transketolase: tkt.
Step 4: D-Xylulose 5-phosphate <=> D-Ribulose 5-phosphate. Reaction R01529.
Step 5: D-Ribulose 5-phosphate <=> D-Ribose 5-phosphate. D-Ribose 5-phosphate <=> D-Ribulose 5-phosphate (R01056, EC 5.3.1.6). Catalysed by ribose 5-phosphate isomerase B: rpiB (ACMGE4_00325).

## Reaction sequence 3 (genes listed for only part of it)
Step 1: beta-D-Glucose 6-phosphate => D-Glucono-1,5-lactone 6-phosphate. beta-D-Glucose 6-phosphate + NADP+ <=> D-Glucono-1,5-lactone 6-phosphate + NADPH + H+ (R02736, EC 1.1.1.363, 1.1.1.49). Catalysed by glucose-6-phosphate 1-dehydrogenase: zwf (ACMGE4_04130). Alternatively: beta-D-Glucose 6-phosphate + NAD+ <=> D-Glucono-1,5-lactone 6-phosphate + NADH + H+ (R10907, EC 1.1.1.363). Catalysed by glucose-6-phosphate 1-dehydrogenase: zwf.
Step 2: D-Glucono-1,5-lactone 6-phosphate => 6-Phospho-D-gluconate. Reaction R02035.
Step 3: 6-Phospho-D-gluconate => D-Ribulose 5-phosphate. 6-Phospho-D-gluconate + NADP+ <=> D-Ribulose 5-phosphate + CO2 + NADPH + H+ (R01528, EC 1.1.1.44). Catalysed by 6-phosphogluconate dehydrogenase: gndA (ACMGE4_04110). Alternatively: 6-Phospho-D-gluconate + NAD+ <=> D-Ribulose 5-phosphate + CO2 + NADH + H+ (R10221, EC 1.1.1.343). Catalysed by 6-phosphogluconate dehydrogenase: gndA.
Step 4: D-Ribulose 5-phosphate <=> D-Xylulose 5-phosphate. Reaction R01529.
Step 5: From the product of step 3: D-Ribulose 5-phosphate <=> D-Ribose 5-phosphate. Reaction R01056 (rpiB), as in step 5 of reaction sequence 2.
Step 6: D-Ribose 5-phosphate + D-Xylulose 5-phosphate <=> Sedoheptulose 7-phosphate + D-Glyceraldehyde 3-phosphate. Reaction R01641 (tkt), as in step 3 of reaction sequence 2.
Step 7: Sedoheptulose 7-phosphate + D-Glyceraldehyde 3-phosphate <=> D-Erythrose 4-phosphate + D-Fructose 6-phosphate. Reaction R08575.
Step 8: D-Erythrose 4-phosphate + D-Xylulose 5-phosphate <=> D-Fructose 6-phosphate + D-Glyceraldehyde 3-phosphate. Reaction R01067 (tkt), as in step 1 of reaction sequence 2.
Step 9: D-Fructose 6-phosphate <=> alpha-D-Glucose 6-phosphate. Reaction R13199.
Step 10: alpha-D-Glucose 6-phosphate <=> beta-D-Glucose 6-phosphate. Reaction R02739.

## Further reactions
- D-Fructose 1,6-bisphosphate => D-Fructose 6-phosphate. D-Fructose 1,6-bisphosphate + H2O <=> D-Fructose 6-phosphate + Orthophosphate (R00762, EC 3.1.3.11). Catalysed by fructose-1,6-bisphosphatase II: glpX (ACMGE4_00285).
- D-Gluconic acid => 6-Phospho-D-gluconate. ATP + D-Gluconic acid <=> ADP + 6-Phospho-D-gluconate (R01737, EC 2.7.1.12). Catalysed by gluconokinase: gntK (ACMGE4_08225).
- alpha-D-Ribose 1-phosphate <=> D-Ribose 5-phosphate (R01057, EC 5.4.2.7). Catalysed by phosphopentomutase: deoB (ACMGE4_00155).
- 2-Deoxy-D-ribose 1-phosphate <=> 2-Deoxy-D-ribose 5-phosphate (R02749, EC 5.4.2.7). Catalysed by phosphopentomutase: deoB.
- 2-Deoxy-D-ribose 5-phosphate <=> D-Glyceraldehyde 3-phosphate. 2-Deoxy-D-ribose 5-phosphate <=> D-Glyceraldehyde 3-phosphate + Acetaldehyde (R01066, EC 4.1.2.4). Catalysed by deoxyribose-phosphate aldolase: deoC (ACMGE4_00145).

Name of this pathway: Pentose phosphate pathway - Macrococcus equi
KEGG pathway maeq00030
Class: Metabolism > Carbohydrate metabolism

The pentose phosphate pathway is a process of glucose turnover that produces NADPH as reducing equivalents and pentoses as essential parts of nucleotides. There are two different phases in the pathway. One is irreversible oxidative phase in which glucose-6P is converted to ribulose-5P by oxidative decarboxylation, and NADPH is generated. The other is reversible non-oxidative phase in which phosphorylated sugars are interconverted to generate xylulose-5P, ribulose-5P, and ribose-5P. Phosphoribosyl pyrophosphate (PRPP) formed from ribose-5P is an activated compound used in the biosynthesis of histidine and purine/pyrimidine nucleotides. This pathway map also shows the Entner-Doudoroff pathway where 6-P-gluconate is dehydrated and then cleaved into pyruvate and glyceraldehyde-3P.

## Modules complete in this genome
- Formaldehyde assimilation, ribulose monophosphate pathway (M00345)
- Pentose phosphate pathway, non-oxidative phase, fructose-6P => ribose-5P (M00007)
